Pathway: Bacterial chemotaxis - Citrobacter youngae
KEGG pathway cyo02030
Organism: Citrobacter youngae (Prokaryotes > Bacteria > Enterobacteria > Citrobacter)
Genes are placed on KEGG's reference pathway by orthology. The organism may not use every step.
Class: Cellular Processes > Cell motility

[Interactions and regulation (reference wiring, genes placed by orthology)]
CD187_05240 [cheA]/CD187_09755 [cheA] activates CD187_09790 [cheY], CD187_05230 [cheB]/CD187_09785 [cheB] and CD187_07790 [cheV] by phosphorylation.
CD187_05230 [cheB]/CD187_09785 [cheB] activates and inhibits CD187_03835 [mcp] group (CD187_03835 [mcp], CD187_05225 [mcp], CD187_07415 [mcp], CD187_11895 [mcp], CD187_19875 [mcp], CD187_12240 [tsr], CD187_20810 [tsr], CD187_21365 [tsr], CD187_21475 [tsr], CD187_09770 [tar], CD187_11395 [trg], CD187_09775 [tap]) and CD187_03155 [aer]/CD187_11615 [aer] by demethylation.
CD187_03155 [aer]/CD187_11615 [aer] activates the complex of CD187_05255 [cheW]/CD187_09760 [cheW] + CD187_05240 [cheA]/CD187_09755 [cheA].
CD187_03835 [mcp] group activates the complex of CD187_05255 [cheW]/CD187_09760 [cheW] + CD187_05240 [cheA]/CD187_09755 [cheA].
CD187_09790 [cheY] acts indirectly on the complex of CD187_09445 [fliN] + CD187_09450 [fliM] + CD187_09480 [fliG].
The complex of CD187_09445 [fliN] + CD187_09450 [fliM] + CD187_09480 [fliG] acts indirectly on the complex of motA + motB.
CD187_05235 [cheR]/CD187_09780 [cheR] activates and inhibits CD187_03835 [mcp] group and CD187_03155 [aer]/CD187_11615 [aer] by methylation.
CD187_09795 [cheZ] inhibits CD187_09790 [cheY] by dephosphorylation.
CD187_09445 [fliN] inhibits CD187_09790 [cheY] by dephosphorylation.
Maltose activates CD187_22395 [malE].
CD187_22395 [malE] activates CD187_09770 [tar].
CD187_09770 [tar] activates the complex of CD187_05255 [cheW]/CD187_09760 [cheW] + CD187_05240 [cheA]/CD187_09755 [cheA].
D-Ribose activates CD187_22095 [rbsB]/CD187_23990 [rbsB].
CD187_22095 [rbsB]/CD187_23990 [rbsB] activates CD187_11395 [trg].
CD187_11395 [trg] activates the complex of CD187_05255 [cheW]/CD187_09760 [cheW] + CD187_05240 [cheA]/CD187_09755 [cheA].
D-Galactose activates CD187_08360 [mglB].
CD187_08360 [mglB] activates CD187_11395 [trg].
Dipeptide activates CD187_00970 [dppA]/CD187_11570 [dppA].
CD187_00970 [dppA]/CD187_11570 [dppA] activates CD187_09775 [tap].
CD187_09775 [tap] activates the complex of CD187_05255 [cheW]/CD187_09760 [cheW] + CD187_05240 [cheA]/CD187_09755 [cheA].
Serine activates CD187_12240 [tsr] group (CD187_12240 [tsr], CD187_20810 [tsr], CD187_21365 [tsr], CD187_21475 [tsr]).
CD187_12240 [tsr] group activates the complex of CD187_05255 [cheW]/CD187_09760 [cheW] + CD187_05240 [cheA]/CD187_09755 [cheA].
L-Aspartate activates CD187_09770 [tar].

[Genes]
CD187_03835: methyl-accepting chemotaxis protein [K03406]
CD187_05225: chemotaxis protein [K03406]
CD187_07415: chemotaxis protein [K03406]
CD187_11895: chemotaxis protein [K03406]
CD187_19875: methyl-accepting chemotaxis protein II [K03406]
CD187_12240: methyl-accepting chemotaxis protein [K05874]
CD187_20810: methyl-accepting chemotaxis protein II [K05874]
CD187_21365: methyl-accepting chemotaxis protein [K05874]
CD187_21475: methyl-accepting chemotaxis protein [K05874]
CD187_09770: methyl-accepting chemotaxis protein II [K05875]
CD187_11395: methyl-accepting chemotaxis protein [K05876]
CD187_09775: methyl-accepting chemotaxis protein [K05877]
CD187_03155: hypothetical protein [K03776]
CD187_11615: hypothetical protein [K03776]
CD187_22395: maltose ABC transporter substrate-binding protein MalE [K10108]
CD187_22095: transcriptional regulator [K10439]
CD187_23990: D-ribose ABC transporter substrate-binding protein [K10439]
CD187_08360: galactose ABC transporter substrate-binding protein [K10540]
CD187_00970: ABC transporter substrate-binding protein [K12368]
CD187_11570: ABC transporter substrate-binding protein [K12368]
CD187_05240: gliding motility protein [K03407; EC 2.7.13.3]
CD187_09755: chemotaxis protein CheA [K03407; EC 2.7.13.3]
CD187_05255: chemotaxis protein [K03408]
CD187_09760: chemotaxis protein CheW [K03408]
CD187_09790: response regulator [K03413]
CD187_09795: protein phosphatase CheZ [K03414]
CD187_05230: protein-glutamate methylesterase [K03412; EC 3.1.1.61, 3.5.1.44]
CD187_09785: chemotaxis response regulator protein-glutamate methylesterase [K03412; EC 3.1.1.61, 3.5.1.44]
CD187_07790: chemotaxis protein CheV [K03415]
CD187_05235: chemotaxis protein CheR [K00575; EC 2.1.1.80]
CD187_09780: chemotaxis protein-glutamate O-methyltransferase [K00575; EC 2.1.1.80]
CD187_09480: flagellar motor switch protein FliG [K02410]
CD187_09450: flagellar motor switch protein FliM [K02416]
CD187_09445: flagellar motor switch protein FliN [K02417]
motA (CD187_09745): flagellar motor stator protein MotA [K02556]
motB (CD187_09750): flagellar motor protein MotB [K02557]
